Pathway: Platinum drug resistance - Desmodus rotundus (common vampire bat)
KEGG pathway dro01524
Organism: Desmodus rotundus (common vampire bat) (Eukaryotes > Animals > Mammals > Chiroptera)
The steps and any description are KEGG's general ones. This genome's genes are matched to them by orthology.
Class: Human Diseases > Drug resistance: antineoplastic

Platinum-based drugs cisplatin, carboplatin and oxaliplatin are widely used in the therapy of solid malignancies, including testicular, ovarian, head and neck, colorectal, bladder and lung cancers. The mechanism of action of Platinum-based drugs involves covalent binding to purine DNA bases, which primarily leads to cellular apoptosis. Their clinical success is, however, limited due to severe side effects and intrinsic or acquired resistance to the treatment. Platinum resistance could arise from decreased drug influx, increased drug efflux, intracellular detoxification by glutathione, etc., decreased binding (e.g., due to high intracellular pH), increased DNA repair, decreased mismatch repair, defective apoptosis, and altered oncogene expression.

Interactions and regulation (reference wiring, genes placed by orthology):
- FASLG activates FAS.
- FAS activates FADD.
- FADD activates CASP8.
- CASP8 activates CASP3 and BID.
- CASP8 activates ATM and TP53 by phosphorylation.
- TP53 induces expression of FAS, BAX, BAK1 and BBC3 (this link is lost in the disease state).
- ATM activates TP53 by phosphorylation.
- MDM2 inhibits TP53.
- ERBB2 activates PIK3CD group (PIK3CD, PIK3CA, PIK3CB, PIK3R2, PIK3R3, PIK3R1).
- ERBB2 indirectly activates MAPK1/MAPK3.
- PIK3CD group activates PDPK1.
- PDPK1 activates AKT1/AKT3/AKT2.
- AKT1/AKT3/AKT2 activates CDKN1A by phosphorylation.
- AKT1/AKT3/AKT2 inhibits BAD and CASP9 by phosphorylation.
- AKT1/AKT3/AKT2 indirectly activates BIRC3 group (BIRC3, BIRC2, XIAP, BIRC5, 112302993 [BIRC5]).
- BIRC3 group inhibits CASP3 and CASP9.
- CASP9 activates CASP3.
- CDKN1A inhibits CASP3 and MAP3K5.
- BAD inhibits BCL2L1 and BCL2.
- BCL2 inhibits BAX and BAK1.
- BCL2L1 inhibits BAX and BAK1.
- MAPK1/MAPK3 inhibits BAD by phosphorylation.
- CYCS/112320658 [CYC]/112322221 [CYC] binds APAF1.
- The complex of APAF1 + CYCS/112320658 [CYC]/112322221 [CYC] activates CASP9.
- BBC3 inhibits BCL2L1 and BCL2.

Genes:
- MGST3 (112298797): microsomal glutathione S-transferase 3 [K00799; EC 2.5.1.18]
- GSTO1 (112300174): glutathione S-transferase omega-1 [K00799; EC 2.5.1.18]
- GSTO2 (112300216): glutathione S-transferase omega-2 isoform X1 [K00799; EC 2.5.1.18]
- GSTA1 (112302174): glutathione S-transferase A1 [K00799; EC 2.5.1.18]
- 112302231: glutathione S-transferase A2-like [K00799; EC 2.5.1.18]
- GSTA4 (112302317): glutathione S-transferase A4 [K00799; EC 2.5.1.18]
- 112302396: LOW QUALITY PROTEIN: glutathione S-transferase alpha-4-like [K00799; EC 2.5.1.18]
- GSTT2B (112310497): LOW QUALITY PROTEIN: glutathione S-transferase theta-1-like [K00799; EC 2.5.1.18]
- 112310706: glutathione S-transferase theta-2B-like [K00799; EC 2.5.1.18]
- GSTT4 (112310713): glutathione S-transferase theta-4-like [K00799; EC 2.5.1.18]
- 112310820: glutathione S-transferase theta-3-like isoform X1 [K00799; EC 2.5.1.18]
- MGST2 (112312433): microsomal glutathione S-transferase 2 isoform X1 [K00799; EC 2.5.1.18]
- 112313548: glutathione S-transferase Mu 3 [K00799; EC 2.5.1.18]
- 112313835: glutathione S-transferase Mu 1-like [K00799; EC 2.5.1.18]
- 112313988: glutathione S-transferase Mu 1-like [K00799; EC 2.5.1.18]
- MGST1 (112318506): microsomal glutathione S-transferase 1 [K00799; EC 2.5.1.18]
- PIK3CD (112299448): phosphatidylinositol 4,5-bisphosphate 3-kinase catalytic subunit delta isoform [K00922; EC 2.7.1.153]
- PIK3CA (112307667): phosphatidylinositol 4,5-bisphosphate 3-kinase catalytic subunit alpha isoform [K00922; EC 2.7.1.153]
- PIK3CB (112310002): phosphatidylinositol 4,5-bisphosphate 3-kinase catalytic subunit beta isoform isoform X1 [K00922; EC 2.7.1.153]
- APAF1 (112321814): apoptotic protease-activating factor 1 [K02084]
- BAD (112317275): bcl2-associated agonist of cell death [K02158]
- BAX (112310132): apoptosis regulator BAX [K02159]
- BCL2 (112322759): LOW QUALITY PROTEIN: apoptosis regulator Bcl-2 [K02161]
- CASP3 (112306749): caspase-3 isoform X1 [K02187; EC 3.4.22.56]
- REV3L (112297018): DNA polymerase zeta catalytic subunit [K02350; EC 2.7.7.7]
- FADD (112317320): FAS-associated death domain protein [K02373]
- PIK3R2 (112305224): phosphatidylinositol 3-kinase regulatory subunit beta [K02649]
- PIK3R3 (112314466): phosphoinositide-3-kinase regulatory subunit alpha/beta/delta [K02649]
- PIK3R1 (112321016): phosphatidylinositol 3-kinase regulatory subunit alpha isoform X1 [K02649]
- TOP2B (112309975): DNA topoisomerase 2-beta [K03164; EC 5.6.2.2]
- TOP2A (112316277): DNA topoisomerase 2-alpha isoform X1 [K03164; EC 5.6.2.2]
- POLH (112302217): DNA polymerase eta [K03509; EC 2.7.7.7]
- MAPK1 (112301746): mitogen-activated protein kinase 1 [K04371; EC 2.7.11.24]
- MAPK3 (112304801): mitogen-activated protein kinase 3 [K04371; EC 2.7.11.24]
- FASLG (112297049): tumor necrosis factor ligand superfamily member 6 [K04389]
- FAS (112307358): tumor necrosis factor receptor superfamily member 6 [K04390]
- CASP8 (112307787): caspase-8 [K04398; EC 3.4.22.61]
- CASP9 (112299456): caspase-9 [K04399; EC 3.4.22.62]
- MAP3K5 (112297079): mitogen-activated protein kinase kinase kinase 5 [K04426; EC 2.7.11.25]
- TP53 (112308825): cellular tumor antigen p53 [K04451]
- AKT1 (112311458): RAC-alpha serine/threonine-protein kinase isoform X1 [K04456; EC 2.7.11.1]
- AKT3 (112318919): RAC-gamma serine/threonine-protein kinase [K04456; EC 2.7.11.1]
- AKT2 (112320130): RAC-beta serine/threonine-protein kinase [K04456; EC 2.7.11.1]
- BCL2L1 (112304196): bcl-2-like protein 1 [K04570]
- XIAP (112310530): E3 ubiquitin-protein ligase XIAP [K04725; EC 2.3.2.27]
- BID (112310499): BH3-interacting domain death agonist [K04726]
- ATM (112314280): serine-protein kinase ATM [K04728; EC 2.7.11.1]
- ERBB2 (112316215): receptor tyrosine-protein kinase erbB-2 [K05083; EC 2.7.10.1]
- ABCC2 (112300201): canalicular multispecific organic anion transporter 1 [K05666]
- PDPK1 (112298319): 3-phosphoinositide-dependent protein kinase 1 [K06276; EC 2.7.11.1]
- CDKN1A (112302262): cyclin-dependent kinase inhibitor 1 [K06625]
- MDM2 (112319061): E3 ubiquitin-protein ligase Mdm2 isoform X1 [K06643; EC 2.3.2.27]
- BIRC5 (112298801): baculoviral IAP repeat-containing protein 5 isoform X1 [K08731]
- 112302993: LOW QUALITY PROTEIN: baculoviral IAP repeat-containing protein 5-like [K08731]
- MLH1 (112309941): DNA mismatch repair protein Mlh1 [K08734]
- MSH2 (112297937): DNA mismatch repair protein Msh2 [K08735]
- MSH3 (112307501): DNA mismatch repair protein Msh3 [K08736]
- MSH6 (112297935): DNA mismatch repair protein Msh6 [K08737]
- CYCS (112306993): cytochrome c [K08738]
- 112320658: cytochrome c [K08738]
- 112322221: cytochrome c [K08738]
- BBC3 (112312833): bcl-2-binding component 3 [K10132]
- BRCA1 (112298867): breast cancer type 1 susceptibility protein [K10605; EC 2.3.2.27]
- XPA (112304379): DNA repair protein complementing XP-A cells [K10847]
- ERCC1 (112312919): DNA excision repair protein ERCC-1 [K10849]
- BAK1 (112302219): bcl-2 homologous antagonist/killer isoform X1 [K14021]
- SLC31A1 (112306299): high affinity copper uptake protein 1 [K14686]
- BIRC3 (112317519): baculoviral IAP repeat-containing protein 3-like [K16060]
- BIRC2 (112317544): baculoviral IAP repeat-containing protein 2 isoform X1 [K16060]
- ATP7B (112310699): copper-transporting ATPase 2 [K17686; EC 7.2.2.8]
- ATP7A (112317932): copper-transporting ATPase 1 [K17686; EC 7.2.2.8]
- 112317130: glutathione S-transferase P [K23790; EC 2.5.1.18]
- GSTP1 (112317408): glutathione S-transferase P [K23790; EC 2.5.1.18]

Related pathways:
- Nucleotide excision repair; Mismatch repair; ErbB signaling pathway; Cell cycle; p53 signaling pathway; Apoptosis
